# Protein biosynthesis > translation elongation > diphthamide-modification of eEF2 > DPH7 diphthine amidation accessory protein

Organism: Chondrus crispus
Source: MapMan bin assignment (Mercator4 X4, Ensembl Plants 39)

Genes assigned to this bin (1):
- CHC_T00004730001 (hypothetical protein)

Identifier: 17.4.4.7
Parent bin: Protein biosynthesis > translation elongation > diphthamide-modification of eEF2
